EMBL GEMs Oblitimonas alkaliphila B4199: Methylglyoxal Metabolism
Organism: Oblitimonas alkaliphila B4199
4 reactions and 3 genes.
The model file names no subsystems; reactions are grouped by the subsystem or pathway that their identifiers have in BiGG, VMH, KEGG or MetaCyc, so a group may be only a fragment of its pathway.

1. Methylglyoxal synthase (MGSA), EC 4.2.3.3
   Dihydroxyacetone phosphate → Methylglyoxal + Phosphate  (cytosol)
   Genes: none (spontaneous)

2. L-Lactaldehyde:NADP+ 1-oxidoreductase (LALDO3), EC 1.2.1.49
   H+ + Methylglyoxal + Nicotinamide adenine dinucleotide phosphate - reduced → L-Lactaldehyde + Nicotinamide adenine dinucleotide phosphate  (cytosol)

3. Lactoylglutathione lyase (LGTHL), EC 4.4.1.5
   Reduced glutathione + Methylglyoxal → (R)-S-Lactoylglutathione  (cytosol)
   Genes: gloA [WP_053102317_1]

4. Hydroxyacylglutathione hydrolase (GLYOX), EC 3.1.2.6
   H2O + (R)-S-Lactoylglutathione → Reduced glutathione + H+ + D-Lactate  (cytosol)
   Genes: AKN87_RS02010 [WP_053099419_1] or gloB [WP_053100046_1]

Genes: AKN87_RS02010, gloB, gloA